RNA biosynthesis > transcriptional regulation > Homeobox  transcription factor superfamily > transcription factor (KNOX)
Gossypium hirsutum, MapMan bin assignment (PLAZA 5.0)

Identifier: 15.5.3.4
Parent bin: RNA biosynthesis > transcriptional regulation > Homeobox  transcription factor superfamily

Genes assigned to this bin (42):
Gohir.A03G013500 Gohir.D06G102100 Gohir.D06G024500 Gohir.D06G049200 Gohir.A12G275600 Gohir.D05G012000 Gohir.D05G315000 Gohir.D08G222600 Gohir.D08G195900 Gohir.A06G151100 Gohir.A05G057000 Gohir.A12G224000 Gohir.A03G137400 Gohir.A11G273500 Gohir.A05G173100 Gohir.A05G313500 Gohir.A07G030300 Gohir.A06G099900 Gohir.A08G205600 Gohir.D03G156100 Gohir.D05G059100 Gohir.D02G087500 Gohir.A05G213100 Gohir.D02G160400 Gohir.A05G011300
Gohir.D13G115100 Gohir.D13G188500 Gohir.A13G180600 Gohir.A06G027200 Gohir.A08G177500 Gohir.A10G011000 Gohir.D10G010600 Gohir.D12G276300 Gohir.A02G079600 Gohir.A06G049900 Gohir.D06G157300 Gohir.D12G226700 Gohir.D11G283600 Gohir.D05G216500 Gohir.D07G034100 Gohir.D05G176100 Gohir.A13G112100
